Pathway: Atrazine degradation - Amycolatopsis acidiphila
KEGG pathway aacd00791
Organism: Amycolatopsis acidiphila (Prokaryotes > Bacteria > Actinomycetota > Amycolatopsis)
Derived from the reference map by orthology, which does not show that the pathway is active here.
Class: Metabolism > Xenobiotics biodegradation and metabolism

## Reactions
  Urea => CO2. Urea + H2O <=> CO2 + 2 Ammonia (R00131, EC 3.5.1.5). Catalysed by urease subunit alpha: LWP59_35410; urease subunit beta: LWP59_35415; urease subunit gamma: LWP59_35420.
  Urea => Urea-1-carboxylate. ATP + Urea + HCO3- <=> ADP + Orthophosphate + Urea-1-carboxylate (R00774, EC 6.3.4.6). Catalysed by urea/guanidine carboxylase: LWP59_19615.
  Urea-1-carboxylate => CO2. Urea-1-carboxylate + H2O <=> 2 CO2 + 2 Ammonia (R00005, EC 3.5.1.54). Catalysed by allophanate hydrolase: atzF (LWP59_19620).
  Urea => HCO3-. Urea + 2 H2O <=> HCO3- + 2 Ammonia (R13420, EC 3.5.1.5). Catalysed by urease subunit alpha: LWP59_35410; urease subunit beta: LWP59_35415; urease subunit gamma: LWP59_35420.
  ATP + Guanidine + HCO3- <=> ADP + Orthophosphate + Carboxyguanidine (R13626, EC 6.3.4.26). Catalysed by urea/guanidine carboxylase: LWP59_19615.
  Carboxyguanidine + H2O <=> Urea-1-carboxylate + Ammonia (R13628, EC 3.5.1.140). Catalysed by carboxyguanidine deiminase: LWP59_19605; carboxyguanidine deiminase: LWP59_19610.
